Pathway: Indole alkaloid biosynthesis - Glycine max (soybean)
KEGG pathway gmx00901
Organism: Glycine max (soybean) (Eukaryotes > Plants > Eudicots > Pea family)
Projected from a reference pathway through KEGG orthologs, so not all of it need apply to this organism.
Class: Metabolism > Biosynthesis of other secondary metabolites

## Reactions
L-Tryptophan => Tryptamine. L-Tryptophan <=> Tryptamine + CO2 (R00685, EC 4.1.1.105, 4.1.1.28). Catalysed by aromatic-L-amino-acid/L-tryptophan decarboxylase: 100787822, 100791074, 100795274, 100802993.
